Phenylalanine, tyrosine and tryptophan biosynthesis - Mycolicibacterium flavescens
KEGG pathway mflv00400
Organism: Mycolicibacterium flavescens (Prokaryotes > Bacteria > Actinomycetota > Mycolicibacterium)
Projected from a reference pathway through KEGG orthologs, so not all of it need apply to this organism.
Class: Metabolism > Amino acid metabolism

## Shikimate pathway, phosphoenolpyruvate + erythrose-4P => chorismate (module M00022, complete in this genome)
1) Phosphoenolpyruvate + D-Erythrose 4-phosphate => 2-Dehydro-3-deoxy-D-arabino-heptonate 7-phosphate. Phosphoenolpyruvate + D-Erythrose 4-phosphate + H2O <=> 2-Dehydro-3-deoxy-D-arabino-heptonate 7-phosphate + Orthophosphate (R01826, EC 2.5.1.54). Catalysed by 3-deoxy-7-phosphoheptulonate synthase: aroG_1 (NCTC10271_02013), aroG_2 (NCTC10271_04002).
2) 2-Dehydro-3-deoxy-D-arabino-heptonate 7-phosphate => 3-Dehydroquinate. 2-Dehydro-3-deoxy-D-arabino-heptonate 7-phosphate <=> 3-Dehydroquinate + Orthophosphate (R03083, EC 4.2.3.4). Catalysed by 3-dehydroquinate synthase: aroB (NCTC10271_02920).
3) 3-Dehydroquinate <=> 3-Dehydroshikimate. 3-Dehydroquinate <=> 3-Dehydroshikimate + H2O (R03084, EC 4.2.1.10). Catalysed by 3-dehydroquinate dehydratase II: aroQ (NCTC10271_02919).
4) 3-Dehydroshikimate <=> Shikimate. Reaction R02413. No gene is listed for this step.
5) Shikimate => Shikimate 3-phosphate. ATP + Shikimate <=> ADP + Shikimate 3-phosphate (R02412, EC 2.7.1.71). Catalysed by shikimate kinase: aroK (NCTC10271_02921).
6) Shikimate 3-phosphate <=> 5-O-(1-Carboxyvinyl)-3-phosphoshikimate. Phosphoenolpyruvate + Shikimate 3-phosphate <=> Orthophosphate + 5-O-(1-Carboxyvinyl)-3-phosphoshikimate (R03460, EC 2.5.1.19). Catalysed by 3-phosphoshikimate 1-carboxyvinyltransferase: aroA (NCTC10271_03823).
7) 5-O-(1-Carboxyvinyl)-3-phosphoshikimate => Chorismate. 5-O-(1-Carboxyvinyl)-3-phosphoshikimate <=> Chorismate + Orthophosphate (R01714, EC 4.2.3.5). Catalysed by chorismate synthase: aroC (NCTC10271_02922).

## Tryptophan biosynthesis, chorismate => tryptophan (module M00023, partly present)
1) Chorismate => Anthranilate. Chorismate + Ammonia <=> Anthranilate + Pyruvate + H2O (R00985, EC 4.1.3.27). Catalysed by anthranilate synthase component I: trpE (NCTC10271_02757). Alternatively: Chorismate + L-Glutamine <=> Anthranilate + Pyruvate + L-Glutamate (R00986, EC 4.1.3.27). Catalysed by anthranilate synthase component I: trpE.
2) Anthranilate <=> N-(5-Phospho-D-ribosyl)anthranilate. N-(5-Phospho-D-ribosyl)anthranilate + Diphosphate <=> Anthranilate + 5-Phospho-alpha-D-ribose 1-diphosphate (R01073, EC 2.4.2.18). Catalysed by anthranilate phosphoribosyltransferase: trpD (NCTC10271_01998).
3) N-(5-Phospho-D-ribosyl)anthranilate <=> 1-(2-Carboxyphenylamino)-1-deoxy-D-ribulose 5-phosphate (R03509, EC 5.3.1.24). Catalysed by phosphoribosyl isomerase A: priA_1 (NCTC10271_02763).
4) 1-(2-Carboxyphenylamino)-1-deoxy-D-ribulose 5-phosphate <=> Indoleglycerol phosphate. 1-(2-Carboxyphenylamino)-1-deoxy-D-ribulose 5-phosphate <=> Indoleglycerol phosphate + CO2 + H2O (R03508, EC 4.1.1.48). Catalysed by indole-3-glycerol phosphate synthase: trpC (NCTC10271_02755).
5) Indoleglycerol phosphate <=> L-Tryptophan. L-Serine + Indoleglycerol phosphate <=> L-Tryptophan + D-Glyceraldehyde 3-phosphate + H2O (R02722, EC 4.2.1.20). Catalysed by tryptophan synthase alpha chain: trpA (NCTC10271_02753); tryptophan synthase beta chain: trpB (NCTC10271_02754).

## Phenylalanine biosynthesis, chorismate => phenylpyruvate => phenylalanine (module M00024, partly present)
1) Chorismate <=> Prephenate (R01715, EC 5.4.99.5). Catalysed by chorismate mutase: NCTC10271_00879, NCTC10271_00889.
2) Prephenate => Phenylpyruvate. Prephenate <=> Phenylpyruvate + H2O + CO2 (R01373, EC 4.2.1.51). Catalysed by prephenate dehydratase: pheA (NCTC10271_00187).
3) Phenylpyruvate <=> L-Phenylalanine. L-Phenylalanine + 2-Oxoglutarate <=> Phenylpyruvate + L-Glutamate (R00694, EC 2.6.1.9). Catalysed by histidinol-phosphate aminotransferase: pat_2 (NCTC10271_04066), pat_1 (NCTC10271_00247), cobD (NCTC10271_01915), hisC (NCTC10271_02766).

## Tyrosine biosynthesis, chorismate => HPP => tyrosine (module M00025, partly present)
1) Chorismate <=> Prephenate. Reaction R01715 (NCTC10271_00879, NCTC10271_00889), as in step 1 of module M00024.
2) Prephenate <=> 3-(4-Hydroxyphenyl)pyruvate. Prephenate + NAD+ <=> 3-(4-Hydroxyphenyl)pyruvate + CO2 + NADH + H+ (R01728, EC 1.3.1.12). Catalysed by prephenate dehydrogenase: tyrC (NCTC10271_00263).
3) 3-(4-Hydroxyphenyl)pyruvate <=> L-Tyrosine. L-Tyrosine + 2-Oxoglutarate <=> 3-(4-Hydroxyphenyl)pyruvate + L-Glutamate (R00734, EC 2.6.1.9). Catalysed by histidinol-phosphate aminotransferase: pat_2, pat_1, cobD, hisC.

## Further reactions
  L-Arogenate => L-Phenylalanine. L-Arogenate <=> L-Phenylalanine + H2O + CO2 (R00691, EC 4.2.1.51). Catalysed by prephenate dehydratase: pheA.
  Indoleglycerol phosphate <=> Indole. Indoleglycerol phosphate <=> Indole + D-Glyceraldehyde 3-phosphate (R02340, EC 4.2.1.20). Catalysed by tryptophan synthase alpha chain: trpA; tryptophan synthase beta chain: trpB.
  Indole => L-Tryptophan. L-Serine + Indole <=> L-Tryptophan + H2O (R00674, EC 4.2.1.20). Catalysed by tryptophan synthase alpha chain: trpA; tryptophan synthase beta chain: trpB.

## Modules complete in this genome
  Shikimate pathway, phosphoenolpyruvate + erythrose-4P => chorismate (M00022)
